Organism: Anoxybacillus pushchinoensis. Proteins placed by automatic annotation (unreviewed entries).

Sub-pathway: ppGpp from GTP
Step 1 of 2: GTP diphosphokinase (EC 2.7.6.5). Genes: SAMN05216169_101749 (A0A1I0T936)
  GTP + ATP = guanosine 3'-diphosphate 5'-triphosphate + AMP [RHEA:22088]

Not placed at a step:
Other members. Genes: SAMN05216169_101241 (A0A1I0T2A2)

Pathway: ppGpp biosynthesis (purine metabolism) in Anoxybacillus pushchinoensis.
